A KEGG organism pathway
Organism: Tannerella forsythia (Prokaryotes > Bacteria > Bacteroidota > Tannerella)
Derived from the reference map by orthology, which does not show that the pathway is active here.

Reaction sequence 1
Step 1: L-Glutamine => Carbamoyl phosphate. 2 ATP + L-Glutamine + HCO3- + H2O <=> 2 ADP + Orthophosphate + L-Glutamate + Carbamoyl phosphate (R00575, EC 6.3.5.5). Catalysed by carbamoyl-phosphate synthase large subunit: carB (BFO_2112).
Step 2: Carbamoyl phosphate => N-Carbamoyl-L-aspartate. Carbamoyl phosphate + L-Aspartate <=> Orthophosphate + N-Carbamoyl-L-aspartate (R01397, EC 2.1.3.2). Catalysed by aspartate carbamoyltransferase catalytic subunit: pyrB (BFO_0847); aspartate carbamoyltransferase regulatory subunit: pyrI (BFO_0846).
Step 3: N-Carbamoyl-L-aspartate <=> (S)-Dihydroorotate. (S)-Dihydroorotate + H2O <=> N-Carbamoyl-L-aspartate (R01993, EC 3.5.2.3). Catalysed by dihydroorotase: BFO_2642.
Step 4: (S)-Dihydroorotate <=> Orotate. (S)-Dihydroorotate + Fumarate <=> Orotate + Succinate (R01867, EC 1.3.98.1). Catalysed by dihydroorotate dehydrogenase (fumarate): BFO_0242. Alternatively: (S)-Dihydroorotate + NAD+ <=> Orotate + H+ + NADH (R01869, EC 1.3.1.14). Catalysed by dihydroorotate dehydrogenase electron transfer subunit: BFO_0019; dihydroorotate dehydrogenase (NAD+) catalytic subunit: BFO_0020.
Step 5: Orotate + 5-Phospho-alpha-D-ribose 1-diphosphate <=> Orotidine 5'-phosphate. Orotidine 5'-phosphate + Diphosphate <=> Orotate + 5-Phospho-alpha-D-ribose 1-diphosphate (R01870, EC 2.4.2.10). Catalysed by orotate phosphoribosyltransferase: pyrE (BFO_0471).
Step 6: Orotidine 5'-phosphate => UMP. Orotidine 5'-phosphate <=> UMP + CO2 (R00965, EC 4.1.1.23). Catalysed by orotidine-5'-phosphate decarboxylase: pyrF (BFO_1372).

Reaction sequence 2 (genes listed for only part of it)
Step 1: UMP <=> UDP. ATP + UMP <=> ADP + UDP (R00158, EC 2.7.4.22). Catalysed by uridylate kinase: pyrH (BFO_0967).
Step 2: UDP <=> UTP. Reaction R00156. No gene is listed for this step.
Step 3: UTP => CTP. ATP + UTP + Ammonia <=> ADP + Orthophosphate + CTP (R00571, EC 6.3.4.2). Catalysed by CTP synthase: pyrG (BFO_2753). Alternatively: ATP + UTP + L-Glutamine + H2O <=> ADP + Orthophosphate + CTP + L-Glutamate (R00573, EC 6.3.4.2). Catalysed by CTP synthase: pyrG.
Step 4: CTP <=> CDP. Reaction R00570. No gene is listed for this step.

Reaction sequence 3 (genes listed for only part of it)
Step 1: UDP => dUDP. dUDP + Thioredoxin disulfide + H2O <=> Thioredoxin + UDP (R02018, EC 1.17.4.1). Catalysed by ribonucleoside-diphosphate reductase alpha chain: BFO_2081, BFO_2503; ribonucleoside-diphosphate reductase beta chain: BFO_2082.
Step 2: dUDP <=> dUTP. Reaction R02331. No gene is listed for this step.
Step 3: dUTP => dUMP. dUTP + H2O <=> dUMP + Diphosphate (R02100, EC 3.6.1.23). Catalysed by dUTP diphosphatase: dut (BFO_1515).
Step 4: dUMP => dTMP. dUMP + 5,10-Methylenetetrahydrofolate <=> Dihydrofolate + dTMP (R02101, EC 2.1.1.45). Catalysed by thymidylate synthase: thyA (BFO_0997).
Step 5: dTMP => dTDP. Reaction R02094. No gene is listed for this step.
Step 6: dTDP <=> dTTP. Reaction R02093. No gene is listed for this step.

Further reactions
* 3-Oxopropanoate => 3-Hydroxypropanoate. 3-Hydroxypropanoate + NADP+ <=> 3-Oxopropanoate + NADPH + H+ (R09289, EC 1.1.1.-). Catalysed by 3-hydroxy acid dehydrogenase / malonic semialdehyde reductase: sdh (BFO_2016).
* Uracil => UMP. UMP + Diphosphate <=> Uracil + 5-Phospho-alpha-D-ribose 1-diphosphate (R00966, EC 2.4.2.9). Catalysed by uracil phosphoribosyltransferase: upp (BFO_1000).
* UMP => Uridine. UMP + H2O <=> Uridine + Orthophosphate (R00963, EC 3.1.3.5). Catalysed by 5'/3'-nucleotidase: surE (BFO_1830); 5'-nucleotidase / UDP-sugar diphosphatase: BFO_1914.
* Uridine => UMP. ATP + Uridine <=> ADP + UMP (R00964, EC 2.7.1.48). Catalysed by uridine kinase: BFO_1153.
* Uridine => UMP. UTP + Uridine <=> UDP + UMP (R00967). Catalysed by uridine kinase: BFO_1153.
* Uridine => UMP. GTP + Uridine <=> GDP + UMP (R00968, EC 2.7.1.48). Catalysed by uridine kinase: BFO_1153.
* Uridine => UMP. ITP + Uridine <=> IDP + UMP (R00970). Catalysed by uridine kinase: BFO_1153.
* Uridine <=> Uracil. Uridine + Orthophosphate <=> Uracil + alpha-D-Ribose 1-phosphate (R01876, EC 2.4.2.3). Catalysed by uridine phosphorylase: BFO_1364.
* Uridine => UMP. dGTP + Uridine <=> dGDP + UMP (R01880). Catalysed by uridine kinase: BFO_1153.
* Uridine => UMP. dTTP + Uridine <=> dTDP + UMP (R02097). Catalysed by uridine kinase: BFO_1153.
* Uridine => UMP. dCTP + Uridine <=> dCDP + UMP (R02327). Catalysed by uridine kinase: BFO_1153.
* Uridine => UMP. dUTP + Uridine <=> dUDP + UMP (R02332). Catalysed by uridine kinase: BFO_1153.
* dUMP => Deoxyuridine. dUMP + H2O <=> Deoxyuridine + Orthophosphate (R02102, EC 3.1.3.5). Catalysed by 5'/3'-nucleotidase: surE; 5'-nucleotidase / UDP-sugar diphosphatase: BFO_1914.
* Deoxyuridine <=> Uracil. Deoxyuridine + Orthophosphate <=> Uracil + 2-Deoxy-D-ribose 1-phosphate (R02484, EC 2.4.2.3). Catalysed by uridine phosphorylase: BFO_1364.
* dTMP => Thymidine. dTMP + H2O <=> Thymidine + Orthophosphate (R01569, EC 3.1.3.5). Catalysed by 5'/3'-nucleotidase: surE; 5'-nucleotidase / UDP-sugar diphosphatase: BFO_1914.
* dTTP => dTMP. dTTP + H2O <=> dTMP + Diphosphate (R11323, EC 3.6.1.-). Catalysed by nucleoside triphosphate pyrophosphatase: maf (BFO_3082).
* UTP => UMP. UTP + H2O <=> UMP + Diphosphate (R00662, EC 3.6.1.-). Catalysed by nucleoside triphosphate pyrophosphatase: maf.
* UTP => dUTP. UTP + Formate <=> dUTP + CO2 + H2O (R11635, EC 1.1.98.6). Catalysed by ribonucleoside-triphosphate reductase (formate): nrdD (BFO_1030).
* CTP => CMP. CTP + H2O <=> CMP + Diphosphate (R00515, EC 3.6.1.-). Catalysed by nucleoside triphosphate pyrophosphatase: maf.
* Cytidine => CMP. ATP + Cytidine <=> ADP + CMP (R00513, EC 2.7.1.48). Catalysed by uridine kinase: BFO_1153.
* CMP => Cytidine. CMP + H2O <=> Cytidine + Orthophosphate (R00511, EC 3.1.3.5). Catalysed by 5'/3'-nucleotidase: surE; 5'-nucleotidase / UDP-sugar diphosphatase: BFO_1914.
* Cytidine => CMP. UTP + Cytidine <=> UDP + CMP (R00516). Catalysed by uridine kinase: BFO_1153.
* CMP <=> CDP. ATP + CMP <=> ADP + CDP (R00512, EC 2.7.4.25). Catalysed by CMP/dCMP kinase: cmk (BFO_0951).
* CDP => dCDP. dCDP + Thioredoxin disulfide + H2O <=> Thioredoxin + CDP (R02024, EC 1.17.4.1). Catalysed by ribonucleoside-diphosphate reductase alpha chain: BFO_2081, BFO_2503; ribonucleoside-diphosphate reductase beta chain: BFO_2082.
* dCMP => dUMP. dCMP + H2O <=> dUMP + Ammonia (R01663, EC 3.5.4.12). Catalysed by dCMP deaminase: BFO_0608.
* dCMP => Deoxycytidine. dCMP + H2O <=> Deoxycytidine + Orthophosphate (R01664, EC 3.1.3.5). Catalysed by 5'/3'-nucleotidase: surE; 5'-nucleotidase / UDP-sugar diphosphatase: BFO_1914.
* dCMP <=> dCDP. ATP + dCMP <=> ADP + dCDP (R01665, EC 2.7.4.25). Catalysed by CMP/dCMP kinase: cmk.
* Deoxycytidine => Deoxyuridine. Deoxycytidine + H2O <=> Deoxyuridine + Ammonia (R02485, EC 3.5.4.5). Catalysed by cytidine deaminase: BFO_1537.
* Cytidine => CMP. GTP + Cytidine <=> GDP + CMP (R00517, EC 2.7.1.48). Catalysed by uridine kinase: BFO_1153.
* Cytidine => CMP. dATP + Cytidine <=> dADP + CMP (R01548). Catalysed by uridine kinase: BFO_1153.
* Cytidine => Uridine. Cytidine + H2O <=> Uridine + Ammonia (R01878, EC 3.5.4.5). Catalysed by cytidine deaminase: BFO_1537.
* Cytidine => CMP. dGTP + Cytidine <=> dGDP + CMP (R02091). Catalysed by uridine kinase: BFO_1153.
* Cytidine => CMP. dCTP + Cytidine <=> dCDP + CMP (R02371). Catalysed by uridine kinase: BFO_1153.
* Cytidine => CMP. dUTP + Cytidine <=> dUDP + CMP (R02372). Catalysed by uridine kinase: BFO_1153.
* CTP => dCTP. CTP + Formate <=> dCTP + CO2 + H2O (R11636, EC 1.1.98.6). Catalysed by ribonucleoside-triphosphate reductase (formate): nrdD.
* 3'-UMP => Uridine. 3'-UMP + H2O <=> Uridine + Orthophosphate (R01877, EC 3.1.3.6). Catalysed by 5'/3'-nucleotidase: surE.
* 3'-CMP => Cytidine. 3'-CMP + H2O <=> Cytidine + Orthophosphate (R02370, EC 3.1.3.6). Catalysed by 5'/3'-nucleotidase: surE.

This pathway is Pyrimidine metabolism - Tannerella forsythia.
KEGG pathway tfo00240
Class: Metabolism > Nucleotide metabolism
